Paenibacillus tarimensis bc-1

Carbohydrate-active enzymes of this genome, by CAZy family (locus or protein name [GenBank protein]).
Taxonomy ID: 416012
Lineage: cellular organisms; Bacteria; Bacillati; Bacillota; Bacilli; Caryophanales; Paenibacillaceae; Paenibacillus
Glycoside Hydrolases (GH) in 186 proteins; GlycosylTransferases (GT) in 57 proteins; Polysaccharide Lyases (PL) in 22 proteins; Carbohydrate Esterases (CE) in 33 proteins; Carbohydrate-Binding Modules (CBM) in 72 proteins

GH2 (8): AB6A23_23435 [XEC94237.1]; AB6A23_07370 [XEC97583.1]; AB6A23_19960 [XEC93614.1]; AB6A23_04700 (fragment) [XEC95872.1]; AB6A23_06230 [XEC96156.1]; AB6A23_06045 [XEC96119.1]; AB6A23_02440 [XEC95454.1]; AB6A23_22460 (fragment) [XEC94075.1]
GH2+CBM32 (1): AB6A23_05650 [XEC96049.1]
GH2+CBM6+CBM6 (1): AB6A23_22135 [XEC94018.1]
GH3 (4): AB6A23_16230 (NagZ) [XEC92927.1]; AB6A23_20680 [XEC93746.1]; AB6A23_10705 (NagZ) [XEC96960.1]; AB6A23_03790 (NagZ) [XEC95707.1]
GH3+CBM6 (1): AB6A23_18555 [XEC93357.1]
GH4 (5): AB6A23_23535 [XEC94255.1]; AB6A23_22075 [XEC94008.1]; AB6A23_16310 [XEC92943.1]; AB6A23_21970 [XEC93987.1]; AB6A23_18000 [XEC93254.1]
GH5 (1): AB6A23_04690 [XEC95870.1]
GH5+CBM13 (1): AB6A23_05490 [XEC96019.1]
GH5+CBM46 (1): AB6A23_26485 [XEC94789.1]
GH10 (1): AB6A23_21845 [XEC93964.1]
GH13 (1): AB6A23_25695 [XEC94643.1]
GH15 (3): AB6A23_15955 [XEC92879.1]; AB6A23_25720 [XEC94647.1]; AB6A23_01065 [XEC95203.1]
GH16 (1): AB6A23_02160 [XEC95405.1]
GH18 (4): AB6A23_12340 [XEC97263.1]; AB6A23_16450 [XEC92969.1]; AB6A23_14535 [XEC92617.1]; AB6A23_22845 [XEC94123.1]
GH23 (2): AB6A23_18305 [XEC93310.1]; AB6A23_10040 [XEC96838.1]
GH27 (2): AB6A23_04480 [XEC97556.1]; AB6A23_04675 [XEC95867.1]
GH28 (9): AB6A23_19695 [XEC93570.1]; AB6A23_16680 [XEC93011.1]; AB6A23_24520 [XEC94443.1]; AB6A23_19465 [XEC93528.1]; AB6A23_04555 [XEC95846.1]; AB6A23_05550 [XEC96031.1]; AB6A23_13505 (fragment) [XEC97477.1]; AB6A23_16695 [XEC93013.1]; AB6A23_19680 [XEC93568.1]
GH28+CBM32+CBM16+CBM16+CBM16+CBM62 (1): AB6A23_05590 [XEC96038.1]
GH29 (5): AB6A23_05555 [XEC96032.1]; AB6A23_20725 [XEC93755.1]; AB6A23_05585 (fragment) [XEC96037.1]; AB6A23_05955 [XEC96102.1]; AB6A23_03735 [XEC95697.1]
GH29+CBM32 (1): AB6A23_20665 [XEC93743.1]
GH30 (3): AB6A23_23425 (fragment) [XEC94235.1]; AB6A23_09455 [XEC96728.1]; AB6A23_23430 [XEC94236.1]
GH30+CBM32+CBM32+CBM32+CBM32 (1): AB6A23_13860 [XEC92488.1]
GH30+GH43 (1): AB6A23_20460 [XEC93707.1]
GH31 (5): AB6A23_16750 [XEC93023.1]; AB6A23_03980 [XEC95739.1]; AB6A23_14635 [XEC92635.1]; AB6A23_16625 [XEC93001.1]; AB6A23_18570 (YicI) [XEC93359.1]
GH32 (8): AB6A23_13855 [XEC97650.1]; AB6A23_24250 [XEC94390.1]; AB6A23_24245 [XEC94389.1]; AB6A23_19580 [XEC93549.1]; AB6A23_19595 [XEC93552.1]; AB6A23_22130 [XEC94017.1]; AB6A23_19600 [XEC93553.1]; AB6A23_00155 [XEC97790.1]
GH33 (3): AB6A23_20730 [XEC93756.1]; AB6A23_05965 [XEC96104.1]; AB6A23_05980 [XEC96107.1]
GH35 (2): AB6A23_19760 [XEC93582.1]; AB6A23_20660 [XEC93742.1]
GH36 (1): AB6A23_19655 [XEC93563.1]
GH38 (4): AB6A23_20675 [XEC93745.1]; AB6A23_16890 [XEC93046.1]; AB6A23_16875 [XEC93043.1]; AB6A23_05790 [XEC96072.1]
GH39 (2): AB6A23_06855 [XEC96257.1]; AB6A23_13785 [XEC92478.1]
GH39+CBM35+CBM35+CBM35+CBM62 (1): AB6A23_23050 [XEC94163.1]
GH42 (7): AB6A23_04485 [XEC95832.1]; AB6A23_07365 [XEC96355.1]; AB6A23_20850 [XEC93778.1]; AB6A23_13130 [XEC97411.1]; AB6A23_06235 [XEC96157.1]; AB6A23_26455 [XEC94783.1]; AB6A23_25185 [XEC94563.1]
GH43 (12): AB6A23_05000 [XEC95926.1]; AB6A23_16575 [XEC92992.1]; AB6A23_02610 [XEC95484.1]; AB6A23_22465 [XEC94076.1]; AB6A23_04640 [XEC95862.1]; AB6A23_22265 (fragment) [XEC94041.1]; AB6A23_22260 (fragment) [XEC94040.1]; AB6A23_13920 (fragment) [XEC92500.1]; AB6A23_16580 [XEC97682.1]; AB6A23_24980 [XEC94526.1]; AB6A23_19675 [XEC93567.1]; AB6A23_26545 [XEC94801.1]
GH43+CBM91 (7): AB6A23_22450 [XEC94073.1]; AB6A23_19710 [XEC93573.1]; AB6A23_21905 [XEC93975.1]; AB6A23_26555 [XEC94803.1]; AB6A23_14615 [XEC92631.1]; AB6A23_19685 [XEC93569.1]; AB6A23_19690 [XEC97714.1]
GH43+GH43 (1): AB6A23_14595 [XEC92628.1]
GH50 (1): AB6A23_16090 [XEC92902.1]
GH51 (8): AB6A23_19480 [XEC93531.1]; AB6A23_19490 [XEC93532.1]; AB6A23_05660 [XEC96051.1]; AB6A23_19485 [XEC97711.1]; AB6A23_26530 [XEC94798.1]; AB6A23_13525 [XEC97481.1]; AB6A23_16610 [XEC92998.1]; AB6A23_16700 [XEC93014.1]
GH52 (1): AB6A23_11400 [XEC97090.1]
GH57+GT4 (1): AB6A23_01075 [XEC95205.1]
GH59 (1): AB6A23_18280 [XEC93306.1]
GH67 (1): AB6A23_21840 [XEC93963.1]
GH68 (1): AB6A23_19585 [XEC93550.1]
GH68+GH68 (1): AB6A23_19575 [XEC93548.1]
GH73 (1): AB6A23_03495 [XEC95650.1]
GH74 (1): AB6A23_27275 (fragment) [XEC94930.1]
GH78 (3): AB6A23_06195 [XEC96149.1]; AB6A23_13215 [XEC97426.1]; AB6A23_06190 [XEC96148.1]
GH88 (3): AB6A23_22085 (fragment) [XEC94010.1]; AB6A23_06650 [XEC96221.1]; AB6A23_09620 [XEC96761.1]
GH95 (10): AB6A23_05655 [XEC96050.1]; AB6A23_05520 [XEC96025.1]; AB6A23_06205 [XEC96151.1]; AB6A23_19470 [XEC93529.1]; AB6A23_24515 [XEC94442.1]; AB6A23_04695 (fragment) [XEC95871.1]; AB6A23_04345 [XEC95808.1]; AB6A23_06020 [XEC96114.1]; AB6A23_18525 [XEC93351.1]; AB6A23_16085 [XEC92901.1]
GH97 (3): AB6A23_21900 [XEC93974.1]; AB6A23_02840 [XEC95529.1]; AB6A23_04525 (fragment) [XEC95840.1]
GH105 (6): AB6A23_03730 [XEC95696.1]; AB6A23_20865 [XEC93781.1]; AB6A23_19700 [XEC93571.1]; AB6A23_27065 [XEC94890.1]; AB6A23_19525 [XEC93538.1]; AB6A23_22715 [XEC94117.1]
GH106 (3): AB6A23_06055 [XEC96121.1]; AB6A23_04395 [XEC95817.1]; AB6A23_06185 [XEC96147.1]
GH113 (1): AB6A23_19980 [XEC93618.1]
GH115 (1): AB6A23_22455 [XEC94074.1]
GH125 (2): AB6A23_16885 [XEC93045.1]; AB6A23_20670 [XEC93744.1]
GH127 (1): AB6A23_18620 [XEC93369.1]
GH137 (1): AB6A23_06180 [XEC96146.1]
GH138 (1): AB6A23_05960 [XEC96103.1]
GH142 (1): AB6A23_05970 [XEC96105.1]
GH146 (1): AB6A23_09465 [XEC96730.1]
GH154 (1): AB6A23_06655 [XEC97577.1]
GH159 (2): AB6A23_24485 [XEC94436.1]; AB6A23_26550 [XEC94802.1]
GH176 (1): AB6A23_14000 [XEC92515.1]
GH194 (1): AB6A23_20220 [XEC93661.1]
GHnc (4): AB6A23_06050 [XEC96120.1]; AB6A23_10460 [XEC96914.1]; AB6A23_13910 [XEC92498.1]; AB6A23_11230 [XEC97057.1]
GT1 (2): AB6A23_03870 [XEC95721.1]; AB6A23_05420 [XEC96007.1]
GT2 (14): AB6A23_01230 [XEC95233.1]; AB6A23_20345 [XEC93685.1]; AB6A23_20145 (fragment) [XEC93649.1]; AB6A23_20770 [XEC93764.1]; AB6A23_01435 [XEC95270.1]; AB6A23_01425 [XEC95268.1]; AB6A23_22070 [XEC94007.1]; AB6A23_08560 [XEC96576.1]; AB6A23_18880 [XEC93418.1]; AB6A23_20765 (fragment) [XEC93763.1]; AB6A23_18850 [XEC93412.1]; AB6A23_18885 [XEC93419.1]; AB6A23_20760 (fragment) [XEC93762.1]; AB6A23_18875 [XEC93417.1]
GT2+GT2 (1): AB6A23_20205 [XEC93659.1]
GT4 (12): AB6A23_17020 [XEC93072.1]; AB6A23_06775 [XEC96244.1]; AB6A23_18925 [XEC93427.1]; AB6A23_20790 [XEC93768.1]; AB6A23_15065 (BshA) [XEC97658.1]; AB6A23_18815 [XEC93405.1]; AB6A23_20350 [XEC93686.1]; AB6A23_02750 [XEC95512.1]; AB6A23_18800 [XEC93402.1]; AB6A23_20785 (fragment) [XEC93767.1]; AB6A23_02755 [XEC95513.1]; AB6A23_06740 [XEC96237.1]
GT5 (2): AB6A23_22975 (GlgA) [XEC97747.1]; AB6A23_15960 (GlgA) [XEC92880.1]
GT8 (1): AB6A23_02740 [XEC95510.1]
GT26 (3): AB6A23_27235 [XEC94922.1]; AB6A23_01885 (fragment) [XEC97528.1]; AB6A23_02760 [XEC95514.1]
GT27 (2): AB6A23_20180 [XEC93654.1]; AB6A23_20150 (fragment) [XEC93650.1]
GT28 (5): AB6A23_08260 [XEC96522.1]; AB6A23_02655 [XEC95493.1]; AB6A23_23610 [XEC94270.1]; AB6A23_02390 [XEC95444.1]; AB6A23_23470 [XEC94243.1]
GT35 (1): AB6A23_06490 (GlgP) [XEC96191.1]
GT51 (4): AB6A23_14440 [XEC92601.1]; AB6A23_10630 [XEC96947.1]; AB6A23_26980 [XEC97776.1]; AB6A23_03305 [XEC95614.1]
GT84+GH189+GH94 (1): AB6A23_07060 [XEC96295.1]
GT107+GT107 (1): AB6A23_01385 [XEC95261.1]
GT118 (1): AB6A23_01390 [XEC95262.1]
GT119 (4): AB6A23_10205 (SpovE) [XEC96870.1]; AB6A23_11415 [XEC97093.1]; AB6A23_10680 (FtsW) [XEC96955.1]; AB6A23_17575 [XEC93177.1]
GTnc (2): AB6A23_01380 [XEC95260.1]; AB6A23_20755 [XEC93761.1]
PL1 (4): AB6A23_13925 (fragment) [XEC92501.1]; AB6A23_03970 [XEC97549.1]; AB6A23_09535 [XEC96744.1]; AB6A23_23860 [XEC94316.1]
PL1+CBM108 (2): AB6A23_04350 [XEC95809.1]; AB6A23_03915 [XEC95729.1]
PL1+CBM108+CBM66+CE8 (1): AB6A23_23945 [XEC94333.1]
PL4 (1): AB6A23_26475 [XEC94787.1]
PL10 (1): AB6A23_06170 (PelA) [XEC96144.1]
PL11 (5): AB6A23_00460 [XEC95099.1]; AB6A23_06515 [XEC96195.1]; AB6A23_04410 [XEC97554.1]; AB6A23_00865 [XEC95168.1]; AB6A23_13015 [XEC97391.1]
PL26 (1): AB6A23_07165 [XEC96316.1]
PL33 (1): AB6A23_06660 [XEC96222.1]
CE2 (1): AB6A23_04125 [XEC97551.1]
CE4 (8): AB6A23_15400 [XEC92779.1]; AB6A23_27145 [XEC94906.1]; AB6A23_17230 [XEC93113.1]; AB6A23_16045 (fragment) [XEC92896.1]; AB6A23_23670 [XEC94282.1]; AB6A23_01055 (PdaA) [XEC95201.1]; AB6A23_25390 (PdaB) [XEC94585.1]; AB6A23_11755 [XEC97157.1]
CE7 (1): AB6A23_07305 [XEC97582.1]
CE8 (4): AB6A23_06165 [XEC96143.1]; AB6A23_07380 [XEC96356.1]; AB6A23_08805 [XEC96623.1]; AB6A23_06780 [XEC96245.1]
CE8+CE12 (1): AB6A23_23940 [XEC94332.1]
CE8+PL10 (2): AB6A23_18130 (PelA) [XEC93279.1]; AB6A23_25125 (PelA) [XEC94554.1]
CE9 (1): AB6A23_08015 (NagA) [XEC96477.1]
CE12 (8): AB6A23_18185 [XEC93289.1]; AB6A23_22445 (fragment) [XEC94072.1]; AB6A23_04400 [XEC95818.1]; AB6A23_00955 [XEC95186.1]; AB6A23_13010 [XEC97390.1]; AB6A23_25120 [XEC94553.1]; AB6A23_26480 [XEC94788.1]; AB6A23_13560 [XEC97487.1]
CE12+PL11 (2): AB6A23_20815 [XEC93773.1]; AB6A23_25105 [XEC94550.1]
CE14 (1): AB6A23_15070 (Bshb1) [XEC92717.1]
CE17 (1): AB6A23_03740 [XEC95698.1]
CBM6+CBM62 (1): AB6A23_26520 [XEC94796.1]
CBM9 (2): AB6A23_04900 [XEC95908.1]; AB6A23_05895 [XEC96091.1]
CBM13 (1): AB6A23_16655 (fragment) [XEC93007.1]
CBM13+CBM13 (1): AB6A23_04575 [XEC95850.1]
CBM13+CBM42 (2): AB6A23_24400 [XEC94420.1]; AB6A23_05545 [XEC96030.1]
CBM13+PL9 (1): AB6A23_05005 [XEC95927.1]
CBM22+CBM22+GH10+CBM9+CBM9 (1): AB6A23_14620 [XEC92632.1]
CBM30+GH9 (1): AB6A23_13330 [XEC97446.1]
CBM32+CBM32+GH39 (1): AB6A23_06715 [XEC96232.1]
CBM34+GH13 (1): AB6A23_25680 [XEC94640.1]
CBM35+CBM35+CBM35 (1): AB6A23_16670 [XEC93009.1]
CBM35+CBM35+PL10+CE8 (1): AB6A23_08940 (PelA) [XEC96645.1]
CBM38+CBM38+GH32+CBM38+CBM38+GH32 (1): AB6A23_19590 [XEC93551.1]
CBM41+CBM48+GH13 (1): AB6A23_24195 [XEC94381.1]
CBM48+GH13 (1): AB6A23_15975 (GlgB) [XEC92883.1]
CBM50 (5): AB6A23_00125 [XEC97788.1]; AB6A23_00215 [XEC95056.1]; AB6A23_06315 [XEC97574.1]; AB6A23_14395 [XEC92592.1]; AB6A23_06595 [XEC96211.1]
CBM50+CBM50 (4): AB6A23_24280 [XEC94396.1]; AB6A23_21765 [XEC93948.1]; AB6A23_17500 [XEC93162.1]; AB6A23_17990 [XEC93253.1]
CBM50+CBM50+CBM50 (2): AB6A23_03490 [XEC95649.1]; AB6A23_23855 [XEC94315.1]
CBM54+GHnc (1): AB6A23_01300 [XEC95245.1]
CBM62 (3): AB6A23_26515 [XEC94795.1]; AB6A23_04570 [XEC95849.1]; AB6A23_24300 [XEC94400.1]
CBM62+CBM62 (1): AB6A23_05530 [XEC96027.1]
CBM62+CBM62+CBM62 (1): AB6A23_05535 [XEC96028.1]
CBM66 (1): AB6A23_09610 [XEC96759.1]
CBM92+CBM96 (1): AB6A23_05225 [XEC95970.1]
CBM96+GHnc (1): AB6A23_04705 [XEC95873.1]
CBM108 (1): AB6A23_02875 [XEC95535.1]
CBM108+CBM13 (1): AB6A23_04580 [XEC95851.1]
CBM108+CBM62 (1): AB6A23_05575 [XEC96036.1]
CBMnc (1): AB6A23_04290 [XEC95797.1]